Complex: Predicted complex ERGIC3-FADS2-GET1-HSD17B2 and others
Organism: Homo sapiens
Complex Portal accession: CPX-11252

Components:
1. GET1 (Guided entry of tail-anchored proteins factor 1, UniProt O00258)
2. FADS2 (Acyl-CoA 6-desaturase, UniProt O95864)
3. HSD17B2 (17-beta-hydroxysteroid dehydrogenase type 2, UniProt P37059)
4. PSEN2 (Presenilin-2, UniProt P49810)
5. ERGIC3 (Endoplasmic reticulum-Golgi intermediate compartment protein 3, UniProt Q9Y282)
6. NSG2 (Neuronal vesicle trafficking-associated protein 2, UniProt Q9Y328)

hu.MAP: huMAP3_06842.1
Evidence: machine learning method evidence used in automatic assertion (ECO:0008004)